AGORA2 Abiotrophia defectiva ATCC 49176: Glycerophospholipid metabolism (part 2 of 2)
Organism: Abiotrophia defectiva ATCC 49176
162 reactions and 20 genes.

87. anteisoheptadecanoyl-phosphatidate cytidylyltransferase, EC 2.7.7.41
   CTP + H+ + 1,2-dianteisoheptadecanoyl-sn-glycerol 3-phosphate (14-methyl-hexadecanoyl, anteiso-C17) → CDP-1,2-dianteisoheptadecanoylglycerol (14-methyl-hexadecanoyl, anteiso-C17) + Diphosphate  (cytosol)
   Genes: 592010.4.peg.258

88. anteisoheptadecanoyl-CDPdiacylglycerolsn-glycerol-3-phosphate 3-phosphatidyltransferase, EC 2.7.8.5
   CDP-1,2-dianteisoheptadecanoylglycerol (14-methyl-hexadecanoyl, anteiso-C17) + Glycerol 3-phosphate → CMP + H+ + Phosphatidylglycerophosphate (14-methyl-hexadecanoyl, anteiso-C17)  (cytosol)
   Genes: 592010.4.peg.699 or 592010.4.peg.371

89. anteisoheptadecanoyl-Phosphatidylglycerophosphate phosphohydrolase, EC 3.1.3.27
   H2O + Phosphatidylglycerophosphate (14-methyl-hexadecanoyl, anteiso-C17) → Phosphatidylglycerol (14-methyl-hexadecanoyl, anteiso-C17) + phosphate  (cytosol)

90. anteisoheptadecanoyl-CDPdiacylglycerol-serine O-phosphatidyltransferase, EC 2.7.8.8
   CDP-1,2-dianteisoheptadecanoylglycerol (14-methyl-hexadecanoyl, anteiso-C17) + L-serine → CMP + H+ + Phosphatidylserine (14-methyl-hexadecanoyl, anteiso-C17)  (cytosol)
   Genes: 592010.4.peg.2620

91. anteisoheptadecanoyl-phosphatidylserine decarboxylase, EC 4.1.1.65
   H+ + Phosphatidylserine (14-methyl-hexadecanoyl, anteiso-C17) → CO2 + Phosphatidylethanolamine (14-methyl-hexadecanoyl, anteiso-C17)  (cytosol)
   Genes: 592010.4.peg.2619

92. anteisoheptadecanoyl-phosphatidic acid phosphatase, EC 3.1.3.4
   H2O + 1,2-dianteisoheptadecanoyl-sn-glycerol 3-phosphate (14-methyl-hexadecanoyl, anteiso-C17) → 1,2-Dianteisoheptadecanoyl-sn-glycerol + phosphate  (cytosol)

93. anteisoheptadecanoyl-UDP-glucosyltransferase (monoglucosyl)
   1,2-Dianteisoheptadecanoyl-sn-glycerol + UDPglucose ⇌ H+ + Monoglucosyl-1,2 dianteisoheptadecanoylglycerol + UDP  (cytosol)

94. anteisoheptadecanoyl-UDP-glucosyltransferase (diglucosyl)
   Monoglucosyl-1,2 dianteisoheptadecanoylglycerol + UDPglucose ⇌ Diglucosyl-1,2 dianteisoheptadecanoylglycerol + H+ + UDP  (cytosol)

95. isotetradecanoyl-glycerol-3-phosphate O-acyltransferase, EC 2.3.1.15
   Glycerol 3-phosphate + H+ + fa1coa,Iso-C14:0 CoA Isotetradecanoyl-CoA → 1-isotetradecanoyl-sn-glycerol 3-phosphate (12-methyl-tridecanoyl, iso-C14) + CoA  (cytosol)
   Genes: 592010.4.peg.166 and 592010.4.peg.363

96. isotetradecanoyl-1-acylglycerol-3-phosphate O-acyltransferase, EC 2.3.1.51
   1-isotetradecanoyl-sn-glycerol 3-phosphate (12-methyl-tridecanoyl, iso-C14) + fa1coa,Iso-C14:0 CoA Isotetradecanoyl-CoA → CoA + H+ + 1,2-diisotetradecanoyl-sn-glycerol 3-phosphate (12-methyl-tridecanoyl, iso-C14)  (cytosol)
   Genes: 592010.4.peg.1711

97. isotetradecanoyl-phosphatidate cytidylyltransferase, EC 2.7.7.41
   CTP + H+ + 1,2-diisotetradecanoyl-sn-glycerol 3-phosphate (12-methyl-tridecanoyl, iso-C14) → CDP-1,2-diisotetradecanoylglycerol (12-methyl-tridecanoyl, iso-C14) + Diphosphate  (cytosol)
   Genes: 592010.4.peg.258

98. isotetradecanoyl-CDPdiacylglycerolsn-glycerol-3-phosphate 3-phosphatidyltransferase, EC 2.7.8.5
   CDP-1,2-diisotetradecanoylglycerol (12-methyl-tridecanoyl, iso-C14) + Glycerol 3-phosphate → CMP + H+ + Phosphatidylglycerophosphate (12-methyltridecanoyl, iso-C14)  (cytosol)
   Genes: 592010.4.peg.699 or 592010.4.peg.371

99. isotetradecanoyl-CDPdiacylglycerol-serine O-phosphatidyltransferase, EC 2.7.8.8
   CDP-1,2-diisotetradecanoylglycerol (12-methyl-tridecanoyl, iso-C14) + L-serine → CMP + H+ + Phosphatidylserine (12-methyl-tridecanoyl, iso-C14)  (cytosol)
   Genes: 592010.4.peg.2620

100. isotetradecanoyl-phosphatidylserine decarboxylase, EC 4.1.1.65
   H+ + Phosphatidylserine (12-methyl-tridecanoyl, iso-C14) → CO2 + Phosphatidylethanolamine (12-methyl-tridecanoyl, iso-C14)  (cytosol)
   Genes: 592010.4.peg.2619

101. isopentadecanoyl-glycerol-3-phosphate O-acyltransferase, EC 2.3.1.15
   Glycerol 3-phosphate + H+ + fa3coa,Iso-C15:0 CoA Isopentadecanoyl-CoA → 1-isopentadecanoyl-sn-glycerol 3-phosphate (13-methyl-tetradecanoyl, iso-C15) + CoA  (cytosol)
   Genes: 592010.4.peg.166 and 592010.4.peg.363

102. isopentadecanoyl-1-acylglycerol-3-phosphate O-acyltransferase, EC 2.3.1.51
   1-isopentadecanoyl-sn-glycerol 3-phosphate (13-methyl-tetradecanoyl, iso-C15) + fa3coa,Iso-C15:0 CoA Isopentadecanoyl-CoA → CoA + H+ + 1,2-diisopentadecanoyl-sn-glycerol 3-phosphate (13-methyl-tetradecanoyl, iso-C15)  (cytosol)
   Genes: 592010.4.peg.1711

103. isopentadecanoyl-phosphatidate cytidylyltransferase, EC 2.7.7.41
   CTP + H+ + 1,2-diisopentadecanoyl-sn-glycerol 3-phosphate (13-methyl-tetradecanoyl, iso-C15) → CDP-1,2-diisopentadecanoylglycerol (13-methyl-tetradecanoyl, iso-C15) + Diphosphate  (cytosol)
   Genes: 592010.4.peg.258

104. isopentadecanoyl-CDPdiacylglycerolsn-glycerol-3-phosphate 3-phosphatidyltransferase, EC 2.7.8.5
   CDP-1,2-diisopentadecanoylglycerol (13-methyl-tetradecanoyl, iso-C15) + Glycerol 3-phosphate → CMP + H+ + Phosphatidylglycerophosphate (13-methyltetradecanoyl, iso-C15)  (cytosol)
   Genes: 592010.4.peg.699 or 592010.4.peg.371

105. isopentadecanoyl-CDPdiacylglycerol-serine O-phosphatidyltransferase, EC 2.7.8.8
   CDP-1,2-diisopentadecanoylglycerol (13-methyl-tetradecanoyl, iso-C15) + L-serine → CMP + H+ + Phosphatidylserine (13-methyl-tetradecanoyl, iso-C15)  (cytosol)
   Genes: 592010.4.peg.2620

106. isopentadecanoyl-phosphatidylserine decarboxylase, EC 4.1.1.65
   H+ + Phosphatidylserine (13-methyl-tetradecanoyl, iso-C15) → CO2 + Phosphatidylethanolamine (13-methyl-tetradecanoyl, iso-C15)  (cytosol)
   Genes: 592010.4.peg.2619

107. isohexadecanoyl-glycerol-3-phosphate O-acyltransferase, EC 2.3.1.15
   Glycerol 3-phosphate + H+ + fa6coa,Iso-C16:0 CoA Isohexadecanoyl-CoA → 1-isohexadecanoyl-sn-glycerol 3-phosphate (14-methyl-pentadecanoyl, iso-C16) + CoA  (cytosol)
   Genes: 592010.4.peg.166 and 592010.4.peg.363

108. isohexadecanoyl-1-acylglycerol-3-phosphate O-acyltransferase, EC 2.3.1.51
   1-isohexadecanoyl-sn-glycerol 3-phosphate (14-methyl-pentadecanoyl, iso-C16) + fa6coa,Iso-C16:0 CoA Isohexadecanoyl-CoA → CoA + H+ + 1,2-diisohexadecanoyl-sn-glycerol 3-phosphate (14-methyl-pentadecanoyl, iso-C16)  (cytosol)
   Genes: 592010.4.peg.1711

109. isohexadecanoyl-phosphatidate cytidylyltransferase, EC 2.7.7.41
   CTP + H+ + 1,2-diisohexadecanoyl-sn-glycerol 3-phosphate (14-methyl-pentadecanoyl, iso-C16) → CDP-1,2-diisohexadecanoylglycerol (14-methyl-pentadecanoyl, iso-C16) + Diphosphate  (cytosol)
   Genes: 592010.4.peg.258

110. isohexadecanoyl-CDPdiacylglycerolsn-glycerol-3-phosphate 3-phosphatidyltransferase, EC 2.7.8.5
   CDP-1,2-diisohexadecanoylglycerol (14-methyl-pentadecanoyl, iso-C16) + Glycerol 3-phosphate → CMP + H+ + Phosphatidylglycerophosphate (14-methylpentadecanoyl, iso-C16)  (cytosol)
   Genes: 592010.4.peg.699 or 592010.4.peg.371

111. isohexadecanoyl-CDPdiacylglycerol-serine O-phosphatidyltransferase, EC 2.7.8.8
   CDP-1,2-diisohexadecanoylglycerol (14-methyl-pentadecanoyl, iso-C16) + L-serine → CMP + H+ + Phosphatidylserine (14-methyl-pentadecanoyl, iso-C16)  (cytosol)
   Genes: 592010.4.peg.2620

112. isohexadecanoyl-phosphatidylserine decarboxylase, EC 4.1.1.65
   H+ + Phosphatidylserine (14-methyl-pentadecanoyl, iso-C16) → CO2 + Phosphatidylethanolamine (14-methyl-pentadecanoyl, iso-C16)  (cytosol)
   Genes: 592010.4.peg.2619

113. isoheptadecanoyl-glycerol-3-phosphate O-acyltransferase, EC 2.3.1.15
   Glycerol 3-phosphate + fa11coa, Iso-C17:0 CoA Isoheptadecanoyl-CoA → 1-isoheptadecanoyl-sn-glycerol 3-phosphate (15-methyl-hexadecanoyl, iso-C17) + CoA  (cytosol)
   Genes: 592010.4.peg.166 and 592010.4.peg.363

114. isoheptadecanoyl-1-acylglycerol-3-phosphate O-acyltransferase, EC 2.3.1.51
   1-isoheptadecanoyl-sn-glycerol 3-phosphate (15-methyl-hexadecanoyl, iso-C17) + fa11coa, Iso-C17:0 CoA Isoheptadecanoyl-CoA → CoA + 1,2-diisoheptadecanoyl-sn-glycerol 3-phosphate (15-methyl-hexadecanoyl, iso-C17)  (cytosol)
   Genes: 592010.4.peg.1711

115. isoheptadecanoyl-phosphatidate cytidylyltransferase, EC 2.7.7.41
   CTP + H+ + 1,2-diisoheptadecanoyl-sn-glycerol 3-phosphate (15-methyl-hexadecanoyl, iso-C17) → CDP-1,2-diisoheptadecanoylglycerol (15-methyl-hexadecanoyl, iso-C17) + Diphosphate  (cytosol)
   Genes: 592010.4.peg.258

116. isoheptadecanoyl-CDPdiacylglycerolsn-glycerol-3-phosphate 3-phosphatidyltransferase, EC 2.7.8.5
   CDP-1,2-diisoheptadecanoylglycerol (15-methyl-hexadecanoyl, iso-C17) + Glycerol 3-phosphate → CMP + H+ + Phosphatidylglycerophosphate (15-methyl-hexadecanoyl, iso-C17)  (cytosol)
   Genes: 592010.4.peg.699 or 592010.4.peg.371

117. isoheptadecanoyl-Phosphatidylglycerophosphate phosphohydrolase, EC 3.1.3.27
   H2O + Phosphatidylglycerophosphate (15-methyl-hexadecanoyl, iso-C17) → Phosphatidylglycerol (15-methyl-hexadecanoyl, iso-C17) + phosphate  (cytosol)

118. isoheptadecanoyl-CDPdiacylglycerol-serine O-phosphatidyltransferase, EC 2.7.8.8
   CDP-1,2-diisoheptadecanoylglycerol (15-methyl-hexadecanoyl, iso-C17) + L-serine → CMP + H+ + Phosphatidylserine (15-methyl-hexadecanoyl, iso-C17)  (cytosol)
   Genes: 592010.4.peg.2620

119. isoheptadecanoyl-phosphatidylserine decarboxylase, EC 4.1.1.65
   H+ + Phosphatidylserine (15-methyl-hexadecanoyl, iso-C17) → CO2 + Phosphatidylethanolamine (15-methyl-hexadecanoyl, iso-C17)  (cytosol)
   Genes: 592010.4.peg.2619

120. isoheptadecanoyl-phosphatidic acid phosphatase, EC 3.1.3.4
   H2O + 1,2-diisoheptadecanoyl-sn-glycerol 3-phosphate (15-methyl-hexadecanoyl, iso-C17) → 1,2-Diisoheptadecanoyl-sn-glycerol + phosphate  (cytosol)

121. glycerol-3-phosphate cytidylyltransferase, EC 2.7.7.39
   CTP + Glycerol 3-phosphate + H+ → CDPglycerol + Diphosphate  (cytosol)
   Genes: 592010.4.peg.1873

122. glycerol-3-phosphate dehydrogenase (NADP), EC 1.1.1.94
   Glycerol 3-phosphate + NADP+ → Dihydroxyacetone phosphate + H+ + NADPH  (cytosol)
   Genes: 592010.4.peg.167

123. Phosphatidylserine syntase (n-C18:0), EC 2.7.8.8
   CDP-1,2-dioctadecanoylglycerol + L-serine → CMP + H+ + phosphatidylserine (dioctadecanoyl, n-C18:0)  (cytosol)
   Genes: 592010.4.peg.2620

124. Phosphatidylserine decarboxylase (n-C18:0), EC 4.1.1.65
   H+ + phosphatidylserine (dioctadecanoyl, n-C18:0) → CO2 + phosphatidylethanolamine (dioctadecanoyl, n-C18:0)  (cytosol)
   Genes: 592010.4.peg.2619

125. Glycerophosphodiester Phosphodiesterase (Glycerophosphocholine), EC 3.1.4.2, 3.1.4.46
   sn-Glycero-3-phosphocholine + H2O → Choline + Glycerol 3-phosphate + H+  (cytosol)
   Genes: 592010.4.peg.2909 or (592010.4.peg.2910 or 592010.4.peg.3082)

126. Lysophospholipase L1 (2-acylglycerophosphoethanolamine, n-C12:0), EC 3.1.1.5
   1-Acyl-sn-glycero-3-phosphoethanolamine (n-C12:0) + H2O → laurate + sn-Glycero-3-phosphoethanolamine + H+  (cytosol)
   Genes: 592010.4.peg.959

127. Glycerophosphodiester phosphodiesterase (Glycerophosphoethanolamine), EC 3.1.4.46
   sn-Glycero-3-phosphoethanolamine + H2O → Ethanolamine + Glycerol 3-phosphate + H+  (cytosol)
   Genes: 592010.4.peg.2909 or (592010.4.peg.2910 or 592010.4.peg.3082)

128. Lysophospholipase L1 (2-acylglycerophosphoethanolamine, n-C14:0), EC 3.1.1.5
   1-Acyl-sn-glycero-3-phosphoethanolamine (n-C14:0) + H2O → sn-Glycero-3-phosphoethanolamine + H+ + tetradecanoate (n-C14:0)  (cytosol)
   Genes: 592010.4.peg.959

129. Lysophospholipase L1 (2-acylglycerophosphoethanolamine, n-C14:1), EC 3.1.1.5
   1-Acyl-sn-glycero-3-phosphoethanolamine (n-C14:1) + H2O → sn-Glycero-3-phosphoethanolamine + H+ + tetradecenoate (n-C14:1)  (cytosol)
   Genes: 592010.4.peg.959

130. Lysophospholipase L1 (2-acylglycerophosphoethanolamine, n-C16:0), EC 3.1.1.5
   1-Acyl-sn-glycero-3-phosphoethanolamine (n-C16:0) + H2O → sn-Glycero-3-phosphoethanolamine + H+ + Hexadecanoate (n-C16:0)  (cytosol)
   Genes: 592010.4.peg.959

131. Lysophospholipase L1 (2-acylglycerophosphoethanolamine, n-C16:1), EC 3.1.1.5
   1-Acyl-sn-glycero-3-phosphoethanolamine (n-C16:1) + H2O → sn-Glycero-3-phosphoethanolamine + H+ + Hexadecenoate (n-C16:1)  (cytosol)
   Genes: 592010.4.peg.959

132. Lysophospholipase L1 (2-acylglycerophosphoethanolamine, n-C18:0), EC 3.1.1.5
   1-Acyl-sn-glycero-3-phosphoethanolamine (n-C18:0) + H2O → sn-Glycero-3-phosphoethanolamine + H+ + octadecanoate (n-C18:0)  (cytosol)
   Genes: 592010.4.peg.959

133. Lysophospholipase L1 (2-acylglycerophosphoethanolamine, n-C18:1), EC 3.1.1.5
   1-Acyl-sn-glycero-3-phosphoethanolamine (n-C18:1) + H2O → sn-Glycero-3-phosphoethanolamine + H+ + octadecenoate (n-C18:1)  (cytosol)
   Genes: 592010.4.peg.959

134. Lysophospholipase L1 (2-acylglycerophosphoglycerol, n-C12:0), EC 3.1.1.5
   1-Acyl-sn-glycero-3-phosphoglycerol (n-C12:0) + H2O → laurate + Glycerophosphoglycerol + H+  (cytosol)
   Genes: 592010.4.peg.959

135. Glycerophosphodiester phosphodiesterase (Glycerophosphoglycerol), EC 3.1.4.46
   Glycerophosphoglycerol + H2O → Glycerol 3-phosphate + Glycerol + H+  (cytosol)
   Genes: 592010.4.peg.2909 or (592010.4.peg.2910 or 592010.4.peg.3082)

136. Lysophospholipase L1 (2-acylglycerophosphoglycerol, n-C14:0), EC 3.1.1.5
   1-Acyl-sn-glycero-3-phosphoglycerol (n-C14:0) + H2O → Glycerophosphoglycerol + H+ + tetradecanoate (n-C14:0)  (cytosol)
   Genes: 592010.4.peg.959

137. Lysophospholipase L1 (2-acylglycerophosphoglycerol, n-C14:1), EC 3.1.1.5
   1-Acyl-sn-glycero-3-phosphoglycerol (n-C14:1) + H2O → Glycerophosphoglycerol + H+ + tetradecenoate (n-C14:1)  (cytosol)
   Genes: 592010.4.peg.959

138. Lysophospholipase L1 (2-acylglycerophosphoglycerol, n-C16:0), EC 3.1.1.5
   1-Acyl-sn-glycero-3-phosphoglycerol (n-C16:0) + H2O → Glycerophosphoglycerol + H+ + Hexadecanoate (n-C16:0)  (cytosol)
   Genes: 592010.4.peg.959

139. Lysophospholipase L1 (2-acylglycerophosphoglycerol, n-C16:1), EC 3.1.1.5
   1-Acyl-sn-glycero-3-phosphoglycerol (n-C16:1) + H2O → Glycerophosphoglycerol + H+ + Hexadecenoate (n-C16:1)  (cytosol)
   Genes: 592010.4.peg.959

140. Lysophospholipase L1 (2-acylglycerophosphoglycerol, n-C18:0), EC 3.1.1.5
   1-Acyl-sn-glycero-3-phosphoglycerol (n-C18:0) + H2O → Glycerophosphoglycerol + H+ + octadecanoate (n-C18:0)  (cytosol)
   Genes: 592010.4.peg.959

141. Lysophospholipase L1 (2-acylglycerophosphoglycerol, n-C18:1), EC 3.1.1.5
   1-Acyl-sn-glycero-3-phosphoglycerol (n-C18:1) + H2O → Glycerophosphoglycerol + H+ + octadecenoate (n-C18:1)  (cytosol)
   Genes: 592010.4.peg.959

142. Lysophospholipase L2 (2-acylglycerophosphotidate, n-C12:0), EC 3.1.1.5
   2-dodecanoyl-sn-glycerol 3-phosphate + H2O → laurate + Glycerol 3-phosphate + 2 H+  (cytosol)
   Genes: 592010.4.peg.959

143. Lysophospholipase L2 (2-acylglycerophosphotidate, n-C14:0), EC 3.1.1.5
   2-tetradecanoyl-sn-glycerol 3-phosphate + H2O → Glycerol 3-phosphate + 2 H+ + tetradecanoate (n-C14:0)  (cytosol)
   Genes: 592010.4.peg.959

144. Lysophospholipase L2 (2-acylglycerophosphotidate, n-C14:1), EC 3.1.1.5
   2-tetradec-7-enoyl-sn-glycerol 3-phosphate + H2O → Glycerol 3-phosphate + 2 H+ + tetradecenoate (n-C14:1)  (cytosol)
   Genes: 592010.4.peg.959

145. Lysophospholipase L2 (2-acylglycerophosphotidate, n-C16:0), EC 3.1.1.5
   2-hexadecanoyl-sn-glycerol 3-phosphate + H2O → Glycerol 3-phosphate + 2 H+ + Hexadecanoate (n-C16:0)  (cytosol)
   Genes: 592010.4.peg.959

146. Lysophospholipase L2 (2-acylglycerophosphotidate, n-C16:1), EC 3.1.1.5
   2-hexadec-9-enoyl-sn-glycerol 3-phosphate + H2O → Glycerol 3-phosphate + 2 H+ + Hexadecenoate (n-C16:1)  (cytosol)
   Genes: 592010.4.peg.959

147. Lysophospholipase L2 (2-acylglycerophosphotidate, n-C18:0), EC 3.1.1.5
   2-octadecanoyl-sn-glycerol 3-phosphate + H2O → Glycerol 3-phosphate + 2 H+ + octadecanoate (n-C18:0)  (cytosol)
   Genes: 592010.4.peg.959

148. Lysophospholipase L2 (2-acylglycerophosphotidate, n-C18:1), EC 3.1.1.5
   2-octadec-11-enoyl-sn-glycerol 3-phosphate + H2O → Glycerol 3-phosphate + 2 H+ + octadecenoate (n-C18:1)  (cytosol)
   Genes: 592010.4.peg.959

149. Lysophospholipase L2 (2-acylglycerophosphoethanolamine, n-C12:0), EC 3.1.1.5
   2-Acyl-sn-glycero-3-phosphoethanolamine (n-C12:0) + H2O → laurate + sn-Glycero-3-phosphoethanolamine + H+  (cytosol)
   Genes: 592010.4.peg.959

150. Lysophospholipase L2 (2-acylglycerophosphoethanolamine, n-C14:0), EC 3.1.1.5
   2-Acyl-sn-glycero-3-phosphoethanolamine (n-C14:0) + H2O → sn-Glycero-3-phosphoethanolamine + H+ + tetradecanoate (n-C14:0)  (cytosol)
   Genes: 592010.4.peg.959

151. Lysophospholipase L2 (2-acylglycerophosphoethanolamine, n-C14:1), EC 3.1.1.5
   2-Acyl-sn-glycero-3-phosphoethanolamine (n-C14:1) + H2O → sn-Glycero-3-phosphoethanolamine + H+ + tetradecenoate (n-C14:1)  (cytosol)
   Genes: 592010.4.peg.959

152. Lysophospholipase L2 (2-acylglycerophosphoethanolamine, n-C16:0), EC 3.1.1.5
   2-Acyl-sn-glycero-3-phosphoethanolamine (n-C16:0) + H2O → sn-Glycero-3-phosphoethanolamine + H+ + Hexadecanoate (n-C16:0)  (cytosol)
   Genes: 592010.4.peg.959

153. Lysophospholipase L2 (2-acylglycerophosphoethanolamine, n-C16:1), EC 3.1.1.5
   2-Acyl-sn-glycero-3-phosphoethanolamine (n-C16:1) + H2O → sn-Glycero-3-phosphoethanolamine + H+ + Hexadecenoate (n-C16:1)  (cytosol)
   Genes: 592010.4.peg.959

154. Lysophospholipase L2 (2-acylglycerophosphoethanolamine, n-C18:0), EC 3.1.1.5
   2-Acyl-sn-glycero-3-phosphoethanolamine (n-C18:0) + H2O → sn-Glycero-3-phosphoethanolamine + H+ + octadecanoate (n-C18:0)  (cytosol)
   Genes: 592010.4.peg.959

155. Lysophospholipase L2 (2-acylglycerophosphoethanolamine, n-C18:1), EC 3.1.1.5
   2-Acyl-sn-glycero-3-phosphoethanolamine (n-C18:1) + H2O → sn-Glycero-3-phosphoethanolamine + H+ + octadecenoate (n-C18:1)  (cytosol)
   Genes: 592010.4.peg.959

156. Lysophospholipase L2 (2-acylglycerophosphoglycerol, n-C12:0), EC 3.1.1.5
   2-Acyl-sn-glycero-3-phosphoglycerol (n-C12:0) + H2O → laurate + Glycerophosphoglycerol + H+  (cytosol)
   Genes: 592010.4.peg.959

157. Lysophospholipase L2 (2-acylglycerophosphoglycerol, n-C14:0), EC 3.1.1.5
   2-Acyl-sn-glycero-3-phosphoglycerol (n-C14:0) + H2O → Glycerophosphoglycerol + H+ + tetradecanoate (n-C14:0)  (cytosol)
   Genes: 592010.4.peg.959

158. Lysophospholipase L2 (2-acylglycerophosphoglycerol, n-C14:1), EC 3.1.1.5
   2-Acyl-sn-glycero-3-phosphoglycerol (n-C14:1) + H2O → Glycerophosphoglycerol + H+ + tetradecenoate (n-C14:1)  (cytosol)
   Genes: 592010.4.peg.959

159. Lysophospholipase L2 (2-acylglycerophosphoglycerol, n-C16:0), EC 3.1.1.5
   2-Acyl-sn-glycero-3-phosphoglycerol (n-C16:0) + H2O → Glycerophosphoglycerol + H+ + Hexadecanoate (n-C16:0)  (cytosol)
   Genes: 592010.4.peg.959

160. Lysophospholipase L2 (2-acylglycerophosphoglycerol, n-C16:1), EC 3.1.1.5
   2-Acyl-sn-glycero-3-phosphoglycerol (n-C16:1) + H2O → Glycerophosphoglycerol + H+ + Hexadecenoate (n-C16:1)  (cytosol)
   Genes: 592010.4.peg.959

161. Lysophospholipase L2 (2-acylglycerophosphoglycerol, n-C18:0), EC 3.1.1.5
   2-Acyl-sn-glycero-3-phosphoglycerol (n-C18:0) + H2O → Glycerophosphoglycerol + H+ + octadecanoate (n-C18:0)  (cytosol)
   Genes: 592010.4.peg.959

162. Lysophospholipase L2 (2-acylglycerophosphoglycerol, n-C18:1), EC 3.1.1.5
   2-Acyl-sn-glycero-3-phosphoglycerol (n-C18:1) + H2O → Glycerophosphoglycerol + H+ + octadecenoate (n-C18:1)  (cytosol)
   Genes: 592010.4.peg.959